Carbohydrate-active enzymes of one genome, by CAZy family (locus or protein name [GenBank protein]).
Glycoside Hydrolases (GH) in 50 proteins; GlycosylTransferases (GT) in 49 proteins; Polysaccharide Lyases (PL) in 5 proteins; Carbohydrate Esterases (CE) in 3 proteins; Carbohydrate-Binding Modules (CBM) in 9 proteins

GH1
  ACPPVW_06215 [XSB92742.1]
  ACPPVW_08850 [XSB93217.1]
  ACPPVW_08575 [XSB93171.1]
GH2
  ACPPVW_17320 [XSB91305.1]
  ACPPVW_04935 [XSB92501.1]
GH3
  ACPPVW_02950 (NagZ) [XSB92132.1]
  ACPPVW_05325 [XSB92574.1]
  ACPPVW_06985 [XSB92883.1]
  ACPPVW_04275 [XSB92383.1]
  ACPPVW_06150 [XSB92729.1]
GH4
  ACPPVW_05190 (MelA) [XSB92549.1]
GH5
  ACPPVW_00790 [XSB91733.1]
  ACPPVW_05610 [XSB92628.1]
GH6
  ACPPVW_00865 [XSB91748.1]
GH10
  ACPPVW_07050 [XSB92893.1]
  ACPPVW_10120 [XSB89982.1]
GH13
  ACPPVW_03820 [XSB92299.1]
  ACPPVW_09755 [XSB89912.1]
  ACPPVW_14455 (GlgX) [XSB90788.1]
  ACPPVW_16440 (TreS) [XSB91141.1]
  ACPPVW_09530 [XSB89869.1]
  ACPPVW_14440 [XSB90786.1]
  ACPPVW_03860 (TreS) [XSB92305.1]
  ACPPVW_09280 (TreY) [XSB93297.1]
GH15
  ACPPVW_12495 [XSB90429.1]
  ACPPVW_13955 [XSB90698.1]
GH20
  ACPPVW_02850 [XSB92112.1]
GH25
  ACPPVW_11485 [XSB90235.1]
GH26
  ACPPVW_08350 [XSB93130.1]
GH29
  ACPPVW_06050 [XSB92710.1]
  ACPPVW_08420 (fragment) [XSB93143.1]
GH35
  ACPPVW_09895 [XSB89937.1]
GH36
  ACPPVW_10650 [XSB90080.1]
GH38
  ACPPVW_07640 [XSB93002.1]
GH51
  ACPPVW_08855 [XSB93218.1]
GH67
  ACPPVW_09925 [XSB89943.1]
GH78
  ACPPVW_08480 [XSB93155.1]
  ACPPVW_04385 (fragment) [XSB92402.1]
  ACPPVW_04395 [XSB92404.1]
GH93+CBM35+CBM13
  ACPPVW_08860 [XSB93219.1]
GH130
  ACPPVW_13910 [XSB90689.1]
  ACPPVW_13905 [XSB90688.1]
GH184
  ACPPVW_18530 [XSB91532.1]
GHnc
  ACPPVW_08375 [XSB93134.1]
  ACPPVW_09940 [XSB89946.1]
GT2
  ACPPVW_11425 [XSB90223.1]
  ACPPVW_09585 [XSB89880.1]
  ACPPVW_17140 [XSB91275.1]
  ACPPVW_05250 [XSB92561.1]
  ACPPVW_12055 [XSB90347.1]
  ACPPVW_13300 [XSB90581.1]
  ACPPVW_02220 [XSB91995.1]
  ACPPVW_12065 [XSB90349.1]
  ACPPVW_08345 [XSB93129.1]
  ACPPVW_11450 [XSB90228.1]
  ACPPVW_11420 [XSB90222.1]
  ACPPVW_01415 [XSB91847.1]
  ACPPVW_08110 [XSB93372.1]
  ACPPVW_05060 [XSB92524.1]
  ACPPVW_11460 [XSB90230.1]
  ACPPVW_05055 [XSB92523.1]
  ACPPVW_11380 [XSB90216.1]
  ACPPVW_13545 [XSB90624.1]
  ACPPVW_04430 [XSB92411.1]
  ACPPVW_11445 [XSB90227.1]
GT4
  ACPPVW_10195 [XSB89997.1]
  ACPPVW_09115 [XSB93268.1]
  ACPPVW_15635 [XSB90993.1]
  ACPPVW_16430 [XSB91139.1]
  ACPPVW_01450 [XSB91853.1]
  ACPPVW_11410 [XSB90220.1]
  ACPPVW_15870 [XSB91035.1]
  ACPPVW_16475 (GlgA) [XSB91148.1]
  ACPPVW_11355 [XSB90211.1]
  ACPPVW_05010 [XSB92515.1]
  ACPPVW_05050 [XSB92522.1]
  ACPPVW_05095 (fragment) [XSB92530.1]
GT20
  ACPPVW_13995 (OtsA) [XSB90706.1]
GT26
  ACPPVW_03535 [XSB92243.1]
GT28
  ACPPVW_17780 [XSB91393.1]
GT35
  ACPPVW_14445 (GlgP) [XSB93415.1]
GT39
  ACPPVW_01515 [XSB91866.1]
GT51
  ACPPVW_10905 [XSB90125.1]
  ACPPVW_05860 [XSB92676.1]
  ACPPVW_12580 [XSB90445.1]
  ACPPVW_09540 [XSB89871.1]
GT94
  ACPPVW_05090 [XSB92529.1]
GT119
  ACPPVW_07480 [XSB92974.1]
  ACPPVW_17785 [XSB93441.1]
GTnc
  ACPPVW_11525 [XSB90242.1]
  ACPPVW_12060 [XSB90348.1]
  ACPPVW_11390 (fragment) [XSB90218.1]
  ACPPVW_13555 [XSB90626.1]
  ACPPVW_01585 [XSB91879.1]
PL42
  ACPPVW_03265 [XSB92189.1]
  ACPPVW_09935 [XSB89945.1]
PLnc
  ACPPVW_02000 [XSB91955.1]
  ACPPVW_05110 [XSB92533.1]
  ACPPVW_05105 [XSB92532.1]
CE7
  ACPPVW_10600 [XSB90070.1]
CE9
  ACPPVW_02910 (NagA) [XSB92124.1]
  ACPPVW_02935 (NagA) [XSB92129.1]
CBM32+CBM32
  ACPPVW_04345 [XSB92395.1]
CBM48+GH13
  ACPPVW_14435 (GlgB) [XSB90785.1]
  ACPPVW_09265 (GlgX) [XSB93294.1]
  ACPPVW_09275 (TreZ) [XSB93296.1]
CBM50
  ACPPVW_00355 [XSB91652.1]
CBM50+CBM50+GH184
  ACPPVW_17845 [XSB93443.1]
  ACPPVW_00060 [XSB93453.1]

This is Leifsonia sp. McL0607.